A KEGG organism pathway
Organism: Ruegeria sp. THAF33 (Prokaryotes > Bacteria > Alphaproteobacteria > Ruegeria)
Derived from the reference map by orthology, which does not show that the pathway is active here.

## Reactions
L-Glutamate => L-Glutamyl 5-phosphate. ATP + L-Glutamate <=> ADP + L-Glutamyl 5-phosphate (R00239, EC 2.7.2.11). Catalysed by glutamate 5-kinase: proB (FIU92_07515).
L-Glutamyl 5-phosphate => L-Glutamate 5-semialdehyde. L-Glutamate 5-semialdehyde + Orthophosphate + NADP+ <=> L-Glutamyl 5-phosphate + NADPH + H+ (R03313, EC 1.2.1.41). Catalysed by glutamate-5-semialdehyde dehydrogenase: proA (FIU92_07520).

Name of this pathway: Carbapenem biosynthesis - Ruegeria sp. THAF33
KEGG pathway rut00332
Class: Metabolism > Biosynthesis of other secondary metabolites

Carbapenems are broad-spectrum beta-lactam antibiotics, which are often considered as the antibiotics of last resort. A naturally occurring carbapenem, thienamycin, was first discovered in Streptomyces cattleya. This diagram shows how a simple carbapenem, carbapenem-3-carboxylate, is synthesized from malonyl-CoA and pyrroline-5-carboxylate. For structurally complex carbapenems, such as thienamycin, olivanic acid, epi-thienamycin and carbapenems of the OA-6129 group, uncertainty remains about the mechanism and timing for the inversion of the C-5 carbapenam bridgehead, the desaturation of the C-2/C-3 bond and the attachment of the C-2 and C-6 side chains.
